N(7)-methylguanine-tRNA biosynthesis in Phytopseudomonas punonensis

Class: tRNA modification. Proteins placed by automatic annotation (unreviewed entries).

Member: tRNA (guanine(46)-N(7))-methyltransferase (EC 2.1.1.33). Genes: trmB (SAMN05216288_0401, A0A1M7NLT6)
  guanosine(46) in tRNA + S-adenosyl-L-methionine = N(7)-methylguanosine(46) in tRNA + S-adenosyl-L-homocysteine [RHEA:42708]
